One subsystem of EMBL GEMs Jiangella gansuensis DSM 44835, a genome-scale metabolic model of Jiangella gansuensis DSM 44835: 16 reactions and 32 genes.
The model file names no subsystems; reactions are grouped by the subsystem or pathway that their identifiers have in BiGG, VMH, KEGG or MetaCyc, so a group may be only a fragment of its pathway.

1. Cytochrome oxidase bd (ubiquinol-8: 2 protons) (periplasm)
   2 H+ [cytosol] + 0.5 O2 [cytosol] + Ubiquinol-8 [cytosol] -> H2O [cytosol] + Ubiquinone-8 [cytosol] + 2 H+ [periplasm]
   Genes: (WP_026875167.1 and WP_084469680.1) or (WP_026876209.1 and WP_084469680.1)

2. Glucose dehydrogenase (ubiquinone-8 as acceptor) (periplasm)
   Ubiquinone-8 [cytosol] + D-Glucose [periplasm] + H2O [periplasm] -> Ubiquinol-8 [cytosol] + D-Gluconate [periplasm] + H+ [periplasm]
   Genes: WP_026875384.1

3. L-Lactate dehydrogenase (ubiquinone), EC 1.1.2.3
   L-Lactate + Ubiquinone-8 -> Pyruvate + Ubiquinol-8  (cytosol)
   Genes: WP_026877664.1

4. Pyruvate oxidase
   H2O + Pyruvate + Ubiquinone-8 -> Acetate + CO2 + Ubiquinol-8  (cytosol)
   Genes: WP_026877220.1

5. NADH dehydrogenase (ubiquinone-8 )
   H+ + NADH + Ubiquinone-8 -> NAD+ + Ubiquinol-8  (cytosol)
   Genes: WP_026875288.1 or WP_026877322.1

6. NADH dehydrogenase (demethylmenaquinone-8 & 0 protons)
   2-Demethylmenaquinone 8 + H+ + NADH -> 2-Demethylmenaquinol 8 + NAD+  (cytosol)
   Genes: WP_026875288.1 or WP_026877322.1

7. NADPH Quinone Reductase (Ubiquinone-8)
   H+ + NADPH + Ubiquinone-8 -> NADP+ + Ubiquinol-8  (cytosol)
   Genes: WP_026876738.1 or WP_026877131.1

8. NAD transhydrogenase, EC 1.6.1.3
   NAD+ + NADPH -> NADH + NADP+  (cytosol)
   Genes: WP_026874237.1 and WP_026874238.1 and WP_035811934.1

9. Nitrite Reductase (NADH), EC 1.7.1.4
   5 H+ + 3 NADH + Nitrite -> 2 H2O + 3 NAD+ + Ammonium  (cytosol)
   Genes: WP_026874383.1 and WP_026875984.1 and WP_035811974.1

10. QRr
   H+ + NADPH + Ubiquinone -> NADP+ + Ubiquinol  (cytosol)
   Genes: WP_026874177.1

11. Thioredoxin reductase (NADPH), EC 1.8.1.9
   H+ + NADPH + Oxidized thioredoxin -> NADP+ + Reduced thioredoxin  (cytosol)
   Genes: WP_026875329.1 or WP_026877956.1 or WP_035812477.1 or WP_035814084.1 or WP_084469927.1

12. CYO1a
   2 H+ [cytosol] + 2 Ferricytochrome c [cytosol] + Ubiquinol [cytosol] -> 2 H+ [extracellular space] + 2 Ferrocytochrome c C42H53FeN8O6S2 [cytosol] + Ubiquinone [cytosol]
   Genes: WP_026876947.1 and WP_084469807.1 and WP_084470382.1

13. CYO1b
   0.5 O2 + 2 Ferrocytochrome c C42H53FeN8O6S2 -> H2O + 2 Ferricytochrome c  (cytosol)
   Genes: WP_026875464.1 and WP_026875465.1 and WP_026875730.1 and WP_084470384.1

14. Cytochrome oxidase bd (menaquinol-8: 2 protons) (periplasm)
   2 H+ [cytosol] + Menaquinol 8 [cytosol] + 0.5 O2 [cytosol] -> H2O [cytosol] + Menaquinone 8 [cytosol] + 2 H+ [periplasm]
   Genes: (WP_026876209.1 and WP_084469680.1) or (WP_026875166.1 and WP_026875167.1 and WP_026875168.1 and WP_084470234.1)

15. L-Lactate dehydrogenase (menaquinone), EC 1.1.2.3
   L-Lactate + Menaquinone 8 -> Menaquinol 8 + Pyruvate  (cytosol)
   Genes: WP_026877664.1

16. NADH dehydrogenase (menaquinone-8 & 0 protons)
   H+ + Menaquinone 8 + NADH -> Menaquinol 8 + NAD+  (cytosol)
   Genes: WP_026875288.1 or WP_026877322.1

Subsystem: Oxidative Phosphorylation